Phosphate and sulfur in Streptomyces thermovulgaris NRRL B 12375
Subsystem of EMBL GEMs Streptomyces thermovulgaris NRRL B 12375, a genome-scale metabolic model of Streptomyces thermovulgaris NRRL B 12375. It holds 7 reactions and 1 gene.
The model file names no subsystems; reactions are grouped by the subsystem or pathway that their identifiers have in BiGG, VMH, KEGG or MetaCyc, so a group may be only a fragment of its pathway.

reaction | equation | compartment | EC | gene rule | PMID
FDMO1: FMN dependent monooxygenase  ethanesulfonate | O2 + Ethanesulfonate + Flavin mononucleotide reduced => Acetaldehyde + FMN + H+ + H2O + Sulfite | cytosol | - | WP_086794294.1 | -
FDMO_1: FmnRD dependent monooxygenase  methanesulfonate | Methanesulfonate + O2 + Flavin mononucleotide reduced => Formaldehyde + FMN + H+ + H2O + Sulfite | cytosol | - | WP_086794294.1 | -
FDMO2_1: FMN dependent monooxygenase  butanesulfonate | O2 + Butanesulfonate + Flavin mononucleotide reduced => Butanal + FMN + H+ + H2O + Sulfite | cytosol | - | WP_086794294.1 | -
FDMO3_1: FMN dependent monooxygenase  hexanesulfonate | O2 + Flavin mononucleotide reduced + Hexanesulfonate => FMN + H+ + H2O + Sulfite + Hexanal | cytosol | - | WP_086794294.1 | -
FDMO4_1: FMN dependent monooxygenase  taurine | O2 + Taurine + Flavin mononucleotide reduced => FMN + H+ + H2O + Sulfite + Aminoacetaldehyde | cytosol | - | WP_086794294.1 | -
FDMO5_1: FMN dependent monooxygenase  sulfoacetate | O2 + Flavin mononucleotide reduced + Sulfoacetate => FMN + Glyoxylate + H+ + H2O + Sulfite | cytosol | - | WP_086794294.1 | -
FDMO6_1: FMN dependent monooxygenase  isethionate | O2 + Flavin mononucleotide reduced + Isethionate => FMN + Glycolaldehyde + H+ + H2O + Sulfite | cytosol | - | WP_086794294.1 | -